Tricarboxylic acid cycle in Yoonia vestfoldensis SKA53

Class: Carbohydrate metabolism. Proteins placed by automatic annotation (unreviewed entries).

Sub-pathway: isocitrate from oxaloacetate
Step 1 of 2: citrate synthase (unknown stereospecificity) (EC 2.3.3.16); citrate (Si)-synthase (EC 2.3.3.1). Genes: SKA53_02981 (A3V4B9)
  oxaloacetate + acetyl-CoA + H2O = citrate + CoA + H(+) [RHEA:16845]
Step 2 of 2: aconitate hydratase (EC 4.2.1.3); 2-methylisocitrate dehydratase (EC 4.2.1.99). Genes: SKA53_05860 (A3V9A7)
  citrate = D-threo-isocitrate [RHEA:10336]
  (2S,3R)-3-hydroxybutane-1,2,3-tricarboxylate = 2-methyl-cis-aconitate + H2O [RHEA:17941]

Sub-pathway: succinate from succinyl-CoA (ligase route)
Step 1 of 1: succinate--CoA ligase (ADP-forming) (EC 6.2.1.5); succinate--CoA ligase (GDP-forming) (EC 6.2.1.4). Genes: sucD (SKA53_14526, A3V553)
  succinate + ATP + CoA = succinyl-CoA + ADP + phosphate [RHEA:17661]
  GTP + succinate + CoA = succinyl-CoA + GDP + phosphate [RHEA:22120]
Step 1 of 1: succinate--CoA ligase (ADP-forming) (EC 6.2.1.5); succinate--CoA ligase (GDP-forming) (EC 6.2.1.4); malate--CoA ligase (EC 6.2.1.9). Genes: sucC (SKA53_14531, A3V554)
  succinate + ATP + CoA = succinyl-CoA + ADP + phosphate [RHEA:17661]
  GTP + succinate + CoA = succinyl-CoA + GDP + phosphate [RHEA:22120]
  (S)-malate + ATP + CoA = (S)-malyl-CoA + ADP + phosphate [RHEA:26193]

Sub-pathway: fumarate from succinate (eukaryal route)
Step 1 of 1: succinate dehydrogenase (EC 1.3.5.1). Genes: SKA53_14586 (A3V565), SKA53_14601 (A3V568)
  a quinone + succinate = fumarate + a quinol [RHEA:40523]

Sub-pathway: (S)-malate from fumarate
Step 1 of 1: fumarate hydratase (EC 4.2.1.2). Genes: fumC (SKA53_03499, A3V8L1)
  (S)-malate = fumarate + H2O [RHEA:12460]

Not placed at a step:
Other members. Genes: SKA53_14581 (A3V564)
